AGORA2 Paeniclostridium sordellii E204: Starch and sucrose metabolism
Organism: Paeniclostridium sordellii E204
4 reactions and 5 genes.
Reactions are grouped by the subsystem they have in other AGORA2 strains.

1. glycogen synthase (ADPGlc) (GLCS1), EC 2.4.1.21
   ADP alpha-D-glucoside(2-) → ADP + Glycogen + H+  (cytoplasm)
   Genes: Paeniclostridium_sordellii_E204__.RAST.CDS.2910
   MetaNetX MNXR80378

2. glycogen phosphorylase (GLCP)
   Glycogen + phosphate → D-Glucose 1-phosphate  (cytoplasm)
   Genes: Paeniclostridium_sordellii_E204__.RAST.CDS.2911
   MetaNetX MNXR93939

3. Alpha-Glucosidase (MALT), EC 3.2.1.20
   H2O + Maltose → 2 D-glucose  (cytoplasm)
   Genes: Paeniclostridium_sordellii_E204__.RAST.CDS.928
   KEGG R00028; MetaNetX MNXR101350

4. maltose O-acetyltransferase (MALTATr), EC 2.3.1.79
   Acetyl-CoA + Maltose ⇌ Acetyl-maltose + CoA  (cytoplasm)
   Genes: Paeniclostridium_sordellii_E204__.RAST.CDS.1027 or Paeniclostridium_sordellii_E204__.RAST.CDS.927
   MetaNetX MNXR3392